Arginine and proline metabolism - Halobacteriovorax marinus
KEGG pathway bmx00330
Organism: Halobacteriovorax marinus (Prokaryotes > Bacteria > Bdellovibrionota > Halobacteriovorax)
The steps and any description are KEGG's general ones. This genome's genes are matched to them by orthology.
Class: Metabolism > Amino acid metabolism

Polyamine biosynthesis, arginine => agmatine => putrescine => spermidine (module M00133, complete in this genome):
1) L-Arginine => Agmatine. L-Arginine <=> Agmatine + CO2 (R00566, EC 4.1.1.19). Catalysed by arginine decarboxylase: BMS_2134.
2) Agmatine => Putrescine. Agmatine + H2O <=> Putrescine + Urea (R01157, EC 3.5.3.11). Catalysed by agmatinase: speB (BMS_2135), BMS_2246.
3) New starting compound: S-Adenosyl-L-methionine => S-Adenosylmethioninamine. S-Adenosyl-L-methionine + H+ <=> S-Adenosylmethioninamine + CO2 (R00178, EC 4.1.1.50). Catalysed by S-adenosylmethionine decarboxylase: BMS_2130.
4) S-Adenosylmethioninamine + Putrescine => Spermidine. S-Adenosylmethioninamine + Putrescine <=> 5'-Methylthioadenosine + Spermidine (R01920, EC 2.5.1.16). Catalysed by spermidine synthase: speE (BMS_0856), speE (BMS_2131).

Proline degradation, proline => glutamate (module M00970, complete in this genome):
1) L-Proline => (S)-1-Pyrroline-5-carboxylate. L-Proline + Quinone <=> (S)-1-Pyrroline-5-carboxylate + Hydroquinone (R01253, EC 1.5.5.2). Catalysed by RHH-type transcriptional regulator, proline utilization regulon repressor / proline dehydrogenase / delta 1-pyrroline-5-carboxylate dehydrogenase: BMS_2061.
2) (S)-1-Pyrroline-5-carboxylate <=> L-Glutamate 5-semialdehyde. L-Glutamate 5-semialdehyde <=> (S)-1-Pyrroline-5-carboxylate + H2O (R03314). Non-enzymatic.
3) L-Glutamate 5-semialdehyde => L-Glutamate. L-Glutamate 5-semialdehyde + NADP+ + H2O <=> L-Glutamate + NADPH + H+ (R13148, EC 1.2.1.88). Catalysed by RHH-type transcriptional regulator, proline utilization regulon repressor / proline dehydrogenase / delta 1-pyrroline-5-carboxylate dehydrogenase: BMS_2061.

Arginine succinyltransferase pathway, arginine => glutamate (module M00879, partly present):
1) L-Arginine => N2-Succinyl-L-arginine. Succinyl-CoA + L-Arginine <=> CoA + N2-Succinyl-L-arginine (R00832, EC 2.3.1.109). Catalysed by arginine N-succinyltransferase: astA (BMS_3369).
2) N2-Succinyl-L-arginine => N2-Succinyl-L-ornithine. Reaction R04189. No gene is listed for this step.
3) N2-Succinyl-L-ornithine => N-Succinyl-L-glutamate 5-semialdehyde. Reaction R04217. No gene is listed for this step.
4) N-Succinyl-L-glutamate 5-semialdehyde => N-Succinyl-L-glutamate. N-Succinyl-L-glutamate 5-semialdehyde + NAD+ + H2O <=> N-Succinyl-L-glutamate + NADH + H+ (R05049, EC 1.2.1.71). Catalysed by succinylglutamic semialdehyde dehydrogenase: astD (BMS_3370).
5) N-Succinyl-L-glutamate => L-Glutamate. N-Succinyl-L-glutamate + H2O <=> L-Glutamate + Succinate (R00411, EC 3.5.1.96). Catalysed by succinylglutamate desuccinylase: astE (BMS_1589).

Further reactions:
N4-Acetylaminobutanal => 4-Acetamidobutanoate. N4-Acetylaminobutanal + NAD+ + H2O <=> 4-Acetamidobutanoate + NADH + H+ (R05050, EC 1.2.1.3). Catalysed by aldehyde dehydrogenase (NAD+): aldH (BMS_0185).
gamma-L-Glutamylputrescine => gamma-Glutamyl-gamma-aminobutyraldehyde. gamma-L-Glutamylputrescine + H2O + Oxygen <=> gamma-Glutamyl-gamma-aminobutyraldehyde + Ammonia + Hydrogen peroxide (R07415, EC 1.4.3.-). Catalysed by gamma-glutamylputrescine oxidase: BMS_1123.
(S)-1-Pyrroline-5-carboxylate <=> L-Proline. L-Proline + NADP+ <=> (S)-1-Pyrroline-5-carboxylate + NADPH + H+ (R01251, EC 1.5.1.2). Catalysed by pyrroline-5-carboxylate reductase: proC (BMS_2060).
(S)-1-Pyrroline-5-carboxylate <=> L-Proline. L-Proline + NAD+ <=> (S)-1-Pyrroline-5-carboxylate + NADH + H+ (R01248, EC 1.5.1.2). Catalysed by pyrroline-5-carboxylate reductase: proC.
4-Aminobutyraldehyde => 4-Aminobutanoate. 4-Aminobutyraldehyde + NADP+ + H2O <=> 4-Aminobutanoate + NADPH + H+ (R01986, EC 1.2.1.3). Catalysed by aldehyde dehydrogenase (NAD+): aldH.
4-Aminobutyraldehyde => 4-Aminobutanoate. 4-Aminobutyraldehyde + NAD+ + H2O <=> 4-Aminobutanoate + NADH + H+ (R02549, EC 1.2.1.3). Catalysed by aldehyde dehydrogenase (NAD+): aldH.
L-Glutamate 5-semialdehyde => L-Glutamate. L-Glutamate 5-semialdehyde + NAD+ + H2O <=> L-Glutamate + NADH + H+ (R00245, EC 1.2.1.88). Catalysed by RHH-type transcriptional regulator, proline utilization regulon repressor / proline dehydrogenase / delta 1-pyrroline-5-carboxylate dehydrogenase: BMS_2061.
(S)-1-Pyrroline-5-carboxylate => L-Glutamate. (S)-1-Pyrroline-5-carboxylate + NAD+ + 2 H2O <=> L-Glutamate + NADH + H+ (R00707, EC 1.2.1.88). Catalysed by RHH-type transcriptional regulator, proline utilization regulon repressor / proline dehydrogenase / delta 1-pyrroline-5-carboxylate dehydrogenase: BMS_2061.
L-1-Pyrroline-3-hydroxy-5-carboxylate => Hydroxyproline. Hydroxyproline + NAD+ <=> L-1-Pyrroline-3-hydroxy-5-carboxylate + NADH + H+ (R03291, EC 1.5.1.2). Catalysed by pyrroline-5-carboxylate reductase: proC.
L-1-Pyrroline-3-hydroxy-5-carboxylate => Hydroxyproline. Hydroxyproline + NADP+ <=> L-1-Pyrroline-3-hydroxy-5-carboxylate + NADPH + H+ (R03293, EC 1.5.1.2). Catalysed by pyrroline-5-carboxylate reductase: proC.
L-4-Hydroxyglutamate semialdehyde => L-erythro-4-Hydroxyglutamate. L-erythro-4-Hydroxyglutamate + NADH + H+ <=> L-4-Hydroxyglutamate semialdehyde + NAD+ + H2O (R05051, EC 1.2.1.88). Catalysed by RHH-type transcriptional regulator, proline utilization regulon repressor / proline dehydrogenase / delta 1-pyrroline-5-carboxylate dehydrogenase: BMS_2061.
L-erythro-4-Hydroxyglutamate => (4R)-4-Hydroxy-2-oxoglutarate. L-erythro-4-Hydroxyglutamate + 2-Oxoglutarate <=> (4R)-4-Hydroxy-2-oxoglutarate + L-Glutamate (R05052, EC 2.6.1.1). Catalysed by aspartate aminotransferase: BMS_2649, aspC (BMS_2692).
L-1-Pyrroline-3-hydroxy-5-carboxylate => L-erythro-4-Hydroxyglutamate. L-1-Pyrroline-3-hydroxy-5-carboxylate + NAD+ + 2 H2O <=> L-erythro-4-Hydroxyglutamate + NADH + H+ (R04444, EC 1.2.1.88). Catalysed by RHH-type transcriptional regulator, proline utilization regulon repressor / proline dehydrogenase / delta 1-pyrroline-5-carboxylate dehydrogenase: BMS_2061.
L-1-Pyrroline-3-hydroxy-5-carboxylate => L-erythro-4-Hydroxyglutamate. L-1-Pyrroline-3-hydroxy-5-carboxylate + NADP+ + 2 H2O <=> L-erythro-4-Hydroxyglutamate + NADPH + H+ (R04445, EC 1.2.1.88). Catalysed by RHH-type transcriptional regulator, proline utilization regulon repressor / proline dehydrogenase / delta 1-pyrroline-5-carboxylate dehydrogenase: BMS_2061.

Modules complete in this genome:
Polyamine biosynthesis, arginine => agmatine => putrescine => spermidine (M00133)
Proline degradation, proline => glutamate (M00970)
